Organism: Circinella minor. Proteins placed by automatic annotation (unreviewed entries).

Member: succinate-semialdehyde dehydrogenase (NAD(+)) (EC 1.2.1.24); succinate-semialdehyde dehydrogenase [NAD(P)(+)] (EC 1.2.1.16); succinate-semialdehyde dehydrogenase (NADP(+)) (EC 1.2.1.79). Genes: INT45_009269 (A0A8H7S1N3)
  succinate semialdehyde + NAD(+) + H2O = succinate + NADH + 2 H(+) [RHEA:13217]
  succinate semialdehyde + NADP(+) + H2O = succinate + NADPH + 2 H(+) [RHEA:13213]

Pathway: 4-aminobutanoate degradation (amino-acid degradation) in Circinella minor.
